Organism: Buchnera aphidicola (Brachycaudus cardui). Proteins placed by automatic annotation (unreviewed entries).

Sub-pathway: chorismate from D-erythrose 4-phosphate and phosphoenolpyruvate
Step 1 of 7: 3-deoxy-7-phosphoheptulonate synthase (EC 2.5.1.54). Genes: D9V67_00630 (A0A4D6XTA4)
  D-erythrose 4-phosphate + phosphoenolpyruvate + H2O = 7-phospho-2-dehydro-3-deoxy-D-arabino-heptonate + phosphate [RHEA:14717]
Step 2 of 7: 3-dehydroquinate synthase (EC 4.2.3.4). Genes: aroB (D9V67_02765, A0A4D6XXN7)
  7-phospho-2-dehydro-3-deoxy-D-arabino-heptonate = 3-dehydroquinate + phosphate [RHEA:21968]
Step 3 of 7: 3-dehydroquinate dehydratase (EC 4.2.1.10). Genes: aroQ (D9V67_02040, A0A4D6XUU2)
  3-dehydroquinate = 3-dehydroshikimate + H2O [RHEA:21096]
Step 4 of 7: shikimate dehydrogenase (NADP(+)) (EC 1.1.1.25). Genes: aroE (D9V67_02540, A0A4D6XTX2)
  shikimate + NADP(+) = 3-dehydroshikimate + NADPH + H(+) [RHEA:17737]
Step 5 of 7: shikimate kinase (EC 2.7.1.71). Genes: aroK (D9V67_02770, A0A4D6Y3N0)
  shikimate + ATP = 3-phosphoshikimate + ADP + H(+) [RHEA:13121]
Step 6 of 7: 3-phosphoshikimate 1-carboxyvinyltransferase (EC 2.5.1.19). Genes: aroA (D9V67_01590, A0A4D6Y1J2)
  3-phosphoshikimate + phosphoenolpyruvate = 5-O-(1-carboxyvinyl)-3-phosphoshikimate + phosphate [RHEA:21256]
Step 7 of 7: chorismate synthase (EC 4.2.3.5). Genes: aroC (D9V67_00495, A0A4D6XRT9)
  5-O-(1-carboxyvinyl)-3-phosphoshikimate = chorismate + phosphate [RHEA:21020]

Pathway: chorismate biosynthesis (metabolic intermediate biosynthesis) in Buchnera aphidicola (Brachycaudus cardui).
